S-adenosylmethioninamine biosynthesis in Ilyobacter polytropus DSM 2926

Class: Amine and polyamine biosynthesis. Proteins placed by automatic annotation (unreviewed entries).

Sub-pathway: S-adenosylmethioninamine from S-adenosyl-L-methionine
Step 1 of 1: adenosylmethionine decarboxylase (EC 4.1.1.50). Genes: speH (Ilyop_1205, E3H8K4)
  S-adenosyl-L-methionine + H(+) = S-adenosyl 3-(methylsulfanyl)propylamine + CO2 [RHEA:15981]
